Pathway: C5-Branched dibasic acid metabolism - Candidatus Izimoplasma sp. HR1
KEGG pathway mbj00660
Organism: Candidatus Izimoplasma sp. HR1 (Prokaryotes > Bacteria > Mycoplasmatota > Izemoplasma)
Projected from a reference pathway through KEGG orthologs, so not all of it need apply to this organism.
Class: Metabolism > Carbohydrate metabolism

## Reactions
  L-threo-3-Methylaspartate <=> L-Glutamate (R00262, EC 5.4.99.1). Catalysed by methylaspartate mutase sigma subunit: mamA (KQ51_00876); methylaspartate mutase epsilon subunit: glmE (KQ51_00878).
  L-threo-3-Methylaspartate => Mesaconate. L-threo-3-Methylaspartate <=> Mesaconate + Ammonia (R03696, EC 4.3.1.2). Catalysed by methylaspartate ammonia-lyase: KQ51_00879.
